# Osteoclast differentiation - Mirounga leonina (Southern elephant seal)
KEGG pathway mlx04380
Organism: Mirounga leonina (Southern elephant seal) (Eukaryotes > Animals > Mammals > Carnivora)
The steps and any description are KEGG's general ones. This genome's genes are matched to them by orthology.
Class: Organismal Systems > Development and regeneration

The osteoclasts, multinucleared cells originating from the hematopoietic monocyte-macrophage lineage, are responsible for bone resorption. Osteoclastogenesis is mainly regulated by signaling pathways activated by RANK and immune receptors, whose ligands are expressed on the surface of osteoblasts. Signaling from RANK changes gene expression patterns through transcription factors like NFATc1 and characterizes the active osteoclast.

Interactions and regulation (reference wiring, genes placed by orthology)
- Key: -> activation, -| inhibition, => induced expression, =| repressed expression, --- binding, -+- dissociation, ..> indirect effect, -/- lost interaction, ... state change.
- CSF1 -> 118006674 [CSF1R]/118006802 [CSF1R]
- 118006674 [CSF1R]/118006802 [CSF1R] -> GRB2; PIK3R2 group (PIK3R2, PIK3R1, PIK3R3, PIK3CB, PIK3CA, PIK3CD) (indirect effect)
- GRB2 -> MAPK3/MAPK1 (indirect effect)
- PIK3R2 group -> AKT1/AKT3/AKT2 (indirect effect)
- IFNG -> IFNGR1/IFNGR2
- IFNGR1/IFNGR2 -> STAT1 (indirect effect)
- STAT1 -| TRAF6/TRAF2 (indirect effect)
- TRAF6/TRAF2 -> the complex of MAP3K7 + TAB1/TAB2
- TRAF6/TRAF2 --- LCK/FYN; GAB2
- TRAF6/TRAF2 -> RAC1/118018155 [RAC1]; MAP3K14 (indirect effect)
- LCK/FYN -> PIK3R2 group (indirect effect)
- MAP3K14 -> CHUK (phosphorylation)
- CHUK -> RELB/NFKB2 (phosphorylation)
- RELB/NFKB2 => NFATC1; IFNB1
- GAB2 --- PLCG2
- RAC1/118018155 [RAC1] -> NOX1 group (NOX1, NCF2, NCF1, NCF4, 118023475 [CYBA])
- IL1A/IL1B -> IL1R1
- IL1R1 -> TRAF6/TRAF2 (indirect effect)
- CYLD -| TRAF6/TRAF2
- CYLD --- SQSTM1
- SQSTM1 --- TRAF6/TRAF2
- TNF -> TNFRSF1A
- TNFRSF1A -> TRAF6/TRAF2
- TGFB1/TGFB2 -> TGFBR1/TGFBR2
- TNFRSF11B -| TNFSF11
- TNFSF11 -> TNFRSF11A
- TNFRSF11A -> TRAF6/TRAF2
- TNFRSF11A -> BTK/TEC (indirect effect)
- TNFRSF11A -> FCGR2B/FCGR3A; TYROBP (phosphorylation, indirect effect)
- BTK/TEC -> PLCG2 (phosphorylation)
- BTK/TEC --- BLNK/LCP2
- BLNK/LCP2 --- PLCG2
- FHL2 -| TRAF6/TRAF2
- MAP3K7 -> MAP2K1; MAP2K6; MAP2K7 (phosphorylation, indirect effect)
- MAP3K7 -> IKBKB (phosphorylation)
- IKBKB -> 118002835 [NFKBIA]/118002880 [NFKBIA] (phosphorylation)
- 118002835 [NFKBIA]/118002880 [NFKBIA] -+- NFKB1/RELA
- NFKB1/RELA => NFATC1; IFNB1
- MAP2K6 -> MAPK11 group (MAPK11, MAPK12, MAPK13, MAPK14) (phosphorylation)
- MAPK11 group -> FOS group (FOS, FOSL1, FOSL2, FOSB, JUN, JUND, JUNB) (phosphorylation)
- FOS group => NFATC1; IFNB1; CTSK; ACP5; CALCR; ITGB3
- MAP2K7 -> MAPK8/MAPK9/118010368 [JNK] (phosphorylation)
- MAPK8/MAPK9/118010368 [JNK] -> FOS group (phosphorylation)
- the complex of OSCAR group (OSCAR, 117997819 [LILR], 117997820 [LILR], 117997858 [LILR], 117997922 [LILR]) + FCGR2B/FCGR3A --- SYK
- SYK -> BLNK/LCP2 (phosphorylation)
- the complex of TREM2/SIRPA/118011607 [SIRPA_B1_G] + TYROBP --- SYK
- Hydrogen peroxide -> MAPK11 group; MAPK8/MAPK9/118010368 [JNK] (indirect effect)
- PPP3CB group (PPP3CB, PPP3CC, PPP3CA, PPP3R1, PPP3R2) -> NFATC1 (dephosphorylation)
- NFATC1 => CTSK; ACP5; CALCR; ITGB3
- IFNB1 -> IFNAR1/IFNAR2
- IFNAR1/IFNAR2 --- JAK1/TYK2
- JAK1/TYK2 -> STAT1/STAT2 (phosphorylation)
- STAT1/STAT2 --- IRF9
- IRF9 -| FOS (indirect effect)
- SOCS1/SOCS3 --- JAK1/TYK2
- CAMK4 -> CREB1 (phosphorylation)
- CREB1 => CTSK; ACP5; CALCR; ITGB3; FOS
- PPARG => FOS

Genes
- PIK3CB (118004424): phosphatidylinositol 4,5-bisphosphate 3-kinase catalytic subunit beta isoform [K00922; EC 2.7.1.153]
- PIK3CA (118006556): phosphatidylinositol 4,5-bisphosphate 3-kinase catalytic subunit alpha isoform [K00922; EC 2.7.1.153]
- PIK3CD (118020028): phosphatidylinositol 4,5-bisphosphate 3-kinase catalytic subunit delta isoform isoform X1 [K00922; EC 2.7.1.153]
- CTSK (118000314): cathepsin K [K01371; EC 3.4.22.38]
- NFKB1 (118027047): nuclear factor NF-kappa-B p105 subunit isoform X1 [K02580]
- PIK3R2 (118006042): phosphatidylinositol 3-kinase regulatory subunit beta [K02649]
- PIK3R1 (118016863): phosphatidylinositol 3-kinase regulatory subunit alpha isoform X1 [K02649]
- PIK3R3 (118019468): phosphatidylinositol 3-kinase regulatory subunit gamma [K02649]
- TNF (118027255): tumor necrosis factor [K03156]
- TNFRSF1A (118025746): tumor necrosis factor receptor superfamily member 1A isoform X1 [K03158]
- TRAF2 (118017503): TNF receptor-associated factor 2 [K03173; EC 2.3.2.27]
- TRAF6 (118015773): TNF receptor-associated factor 6 isoform X1 [K03175; EC 2.3.2.27]
- PPP3CB (118021556): serine/threonine-protein phosphatase 2B catalytic subunit beta isoform isoform X1 [K04348; EC 3.1.3.16]
- PPP3CC (118022080): serine/threonine-protein phosphatase 2B catalytic subunit gamma isoform isoform X1 [K04348; EC 3.1.3.16]
- PPP3CA (118027044): serine/threonine-protein phosphatase 2B catalytic subunit alpha isoform isoform X1 [K04348; EC 3.1.3.16]
- GRB2 (118024273): growth factor receptor-bound protein 2 [K04364]
- MAP2K1 (118003336): dual specificity mitogen-activated protein kinase kinase 1 isoform X1 [K04368; EC 2.7.12.2]
- MAPK3 (117999637): mitogen-activated protein kinase 3 isoform X1 [K04371; EC 2.7.11.24]
- MAPK1 (117999826): mitogen-activated protein kinase 1 isoform X1 [K04371; EC 2.7.11.24]
- FOS (118002212): proto-oncogene c-Fos [K04379]
- IL1A (118007866): interleukin-1 alpha isoform X1 [K04383]
- IL1R1 (118008270): LOW QUALITY PROTEIN: interleukin-1 receptor type 1 [K04386]
- TGFBR2 (118002661): TGF-beta receptor type-2 [K04388; EC 2.7.11.30]
- RAC1 (117999338): ras-related C3 botulinum toxin substrate 1 isoform X1 [K04392]
- 118018155: LOW QUALITY PROTEIN: ras-related C3 botulinum toxin substrate 1-like [K04392]
- TAB1 (117998660): TGF-beta-activated kinase 1 and MAP3K7-binding protein 1 [K04403]
- TAB2 (118001048): TGF-beta-activated kinase 1 and MAP3K7-binding protein 2 [K04404]
- MAP3K7 (118001330): mitogen-activated protein kinase kinase kinase 7 isoform X1 [K04427; EC 2.7.11.25]
- MAP2K7 (118005180): dual specificity mitogen-activated protein kinase kinase 7 isoform X1 [K04431; EC 2.7.12.2]
- MAP2K6 (118024329): dual specificity mitogen-activated protein kinase kinase 6 isoform X1 [K04433; EC 2.7.12.2]
- 118010368: mitogen-activated protein kinase 10 isoform X1 [K04440; EC 2.7.11.24]
- MAPK8 (118022776): mitogen-activated protein kinase 8 isoform X1 [K04440; EC 2.7.11.24]
- MAPK9 (118026506): mitogen-activated protein kinase 9 isoform X1 [K04440; EC 2.7.11.24]
- MAPK11 (117997742): mitogen-activated protein kinase 11 isoform X1 [K04441; EC 2.7.11.24]
- MAPK12 (117997743): mitogen-activated protein kinase 12 [K04441; EC 2.7.11.24]
- MAPK13 (118001095): mitogen-activated protein kinase 13 [K04441; EC 2.7.11.24]
- MAPK14 (118001265): mitogen-activated protein kinase 14 isoform X1 [K04441; EC 2.7.11.24]
- NFATC1 (118004651): nuclear factor of activated T-cells, cytoplasmic 1 isoform X1 [K04446]
- JUN (118019356): transcription factor AP-1 [K04448]
- JUND (118006074): transcription factor jun-D [K04449]
- AKT1 (118002024): RAC-alpha serine/threonine-protein kinase [K04456; EC 2.7.11.1]
- AKT3 (118014553): RAC-gamma serine/threonine-protein kinase isoform X1 [K04456; EC 2.7.11.1]
- AKT2 (118022658): RAC-beta serine/threonine-protein kinase isoform X1 [K04456; EC 2.7.11.1]
- MAP3K14 (118024997): mitogen-activated protein kinase kinase kinase 14 isoform X1 [K04466; EC 2.7.11.25]
- CHUK (118024839): inhibitor of nuclear factor kappa-B kinase subunit alpha isoform X1 [K04467; EC 2.7.11.10]
- NFKB2 (118025526): nuclear factor NF-kappa-B p100 subunit isoform X1 [K04469]
- FOSL1 (118016074): fos-related antigen 1 [K04502]
- IL1B (118007867): interleukin-1 beta [K04519]
- CALCR (118021278): calcitonin receptor [K04576]
- TGFBR1 (118017899): TGF-beta receptor type-1 isoform X1 [K04674; EC 2.7.11.30]
- IFNG (118008418): interferon gamma [K04687]
- IRF9 (118003729): interferon regulatory factor 9 isoform X1 [K04693]
- SOCS1 (118021940): suppressor of cytokine signaling 1 [K04694]
- SOCS3 (118024211): suppressor of cytokine signaling 3 [K04696]
- 118002835: NF-kappa-B inhibitor alpha [K04734]
- 118002880: NF-kappa-B inhibitor alpha [K04734]
- RELA (118016059): transcription factor p65 [K04735]
- ITPR1 (118005236): inositol 1,4,5-trisphosphate receptor type 1 isoform X1 [K04958]
- ITPR2 (118025560): inositol 1,4,5-trisphosphate receptor type 2 isoform X1 [K04959]
- ITPR3 (118001326): inositol 1,4,5-trisphosphate receptor type 3 isoform X1 [K04960]
- 118006674: macrophage colony-stimulating factor 1 receptor-like [K05090; EC 2.7.10.1]
- 118006802: macrophage colony-stimulating factor 1 receptor [K05090; EC 2.7.10.1]
- IFNAR1 (118018831): interferon alpha/beta receptor 1 [K05130]
- IFNAR2 (118018829): interferon alpha/beta receptor 2 isoform X1 [K05131]
- IFNGR1 (118000839): LOW QUALITY PROTEIN: interferon gamma receptor 1 [K05132]
- IFNGR2 (118018832): interferon gamma receptor 2 [K05133]
- TNFRSF11A (118004720): tumor necrosis factor receptor superfamily member 11A [K05147]
- TNFRSF11B (118015152): tumor necrosis factor receptor superfamily member 11B [K05148]
- IFNB1 (117998994): interferon beta [K05415]
- CSF1 (118019025): macrophage colony-stimulating factor 1 isoform X1 [K05453]
- TNFSF11 (118009176): tumor necrosis factor ligand superfamily member 11 [K05473]
- FYN (118001612): tyrosine-protein kinase Fyn isoform X1 [K05703; EC 2.7.10.2]
- ATP2A1 (117999657): sarcoplasmic/endoplasmic reticulum calcium ATPase 1 isoform X1 [K05853; EC 7.2.2.10]
- ATP2A2 (118018451): sarcoplasmic/endoplasmic reticulum calcium ATPase 2 isoform X1 [K05853; EC 7.2.2.10]
- ATP2A3 (118025163): sarcoplasmic/endoplasmic reticulum calcium ATPase 3 isoform X1 [K05853; EC 7.2.2.10]
- SYK (118026369): tyrosine-protein kinase SYK [K05855; EC 2.7.10.2]
- LCK (118019751): tyrosine-protein kinase Lck [K05856; EC 2.7.10.2]
- PLCG2 (118023528): 1-phosphatidylinositol 4,5-bisphosphate phosphodiesterase gamma-2 [K05859; EC 3.1.4.11]
- CAMK4 (118017609): calcium/calmodulin-dependent protein kinase type IV [K05869; EC 2.7.11.17]
- CREB1 (118012101): cyclic AMP-responsive element-binding protein 1 isoform X1 [K05870]
- PPP3R1 (118008037): calcineurin subunit B type 1 [K06268]
- PPP3R2 (118017875): calcineurin subunit B type 2 [K06268]
- FCGR3A (118014023): low affinity immunoglobulin gamma Fc region receptor III-A isoform X1 [K06463]
- ITGB3 (118027184): integrin beta-3 [K06493]
- 117997819: leukocyte immunoglobulin-like receptor subfamily B member 3 isoform X1 [K06512]
- 117997820: LOW QUALITY PROTEIN: leukocyte immunoglobulin-like receptor subfamily B member 3 [K06512]
- 117997858: LOW QUALITY PROTEIN: leukocyte immunoglobulin-like receptor subfamily A member 2 [K06512]
- 117997922: leukocyte immunoglobulin-like receptor subfamily A member 6 [K06512]
- SIRPA (118011325): tyrosine-protein phosphatase non-receptor type substrate 1 isoform X1 [K06551]
- 118011607: signal-regulatory protein beta-1-like [K06551]
- IKBKB (118009921): inhibitor of nuclear factor kappa-B kinase subunit beta isoform X1 [K07209; EC 2.7.11.10]
- IKBKG (118014480): NF-kappa-B essential modulator isoform X1 [K07210]
- LCP2 (118016592): lymphocyte cytosolic protein 2 [K07361]
- TEC (118010548): tyrosine-protein kinase Tec [K07364; EC 2.7.10.2]
- BTK (118022875): tyrosine-protein kinase BTK isoform X1 [K07370; EC 2.7.10.2]
- BLNK (118024282): B-cell linker protein isoform X1 [K07371]
- TYROBP (118022871): TYRO protein tyrosine kinase-binding protein isoform X1 [K07992]
- NOX1 (118023514): LOW QUALITY PROTEIN: NADPH oxidase 1 [K08008]
- 118023475: cytochrome b-245 light chain isoform X1 [K08009]
- NCF2 (118014374): neutrophil cytosol factor 2 isoform X1 [K08010]
- NCF1 (117999511): neutrophil cytosol factor 1 [K08011]
- NCF4 (117998727): neutrophil cytosol factor 4 isoform X1 [K08012]
- GAB2 (118003930): LOW QUALITY PROTEIN: GRB2-associated-binding protein 2 [K08091]
- PPARG (118005676): peroxisome proliferator-activated receptor gamma isoform X1 [K08530]
- CYLD (118023795): ubiquitin carboxyl-terminal hydrolase CYLD isoform X1 [K08601; EC 3.4.19.12]
- JUNB (118005256): transcription factor jun-B [K09028]
- FOSB (117998141): protein fosB isoform X1 [K09029]
- FOSL2 (118007721): fos-related antigen 2 isoform X1 [K09030]
- RELB (117998123): transcription factor RelB isoform X1 [K09253]
- SPI1 (118015833): transcription factor PU.1 isoform X1 [K09438]
- MITF (118005937): microphthalmia-associated transcription factor isoform X1 [K09455]
- JAK1 (118019316): tyrosine-protein kinase JAK1 [K11217; EC 2.7.10.2]
- TYK2 (118004956): non-receptor tyrosine-protein kinase TYK2 isoform X1 [K11219; EC 2.7.10.2]
- STAT1 (118012204): signal transducer and activator of transcription 1-alpha/beta [K11220]
- STAT2 (118008707): signal transducer and activator of transcription 2 isoform X1 [K11221]
- FCGR2B (118014025): low affinity immunoglobulin gamma Fc region receptor II-b isoform X1 [K12560]
- TGFB1 (118022632): transforming growth factor beta-1 proprotein isoform X1 [K13375]
- TGFB2 (118014087): transforming growth factor beta-2 proprotein isoform X1 [K13376]
- OSCAR (117997996): osteoclast-associated immunoglobulin-like receptor [K14377]
- TREM2 (118001005): triggering receptor expressed on myeloid cells 2 [K14378]
- ACP5 (118005349): tartrate-resistant acid phosphatase type 5 [K14379; EC 3.1.3.2]
- FHL2 (118008284): four and a half LIM domains protein 2 [K14380]
- SQSTM1 (118026511): sequestosome-1 isoform X1 [K14381]
- NFATC2 (118023976): nuclear factor of activated T-cells, cytoplasmic 2 isoform X1 [K17332]
- TMEM64 (118015001): transmembrane protein 64 [K26770]
